A KEGG organism pathway
Organism: Microbulbifer thermotolerans (Prokaryotes > Bacteria > other Gammaproteobacteria > Microbulbifer)
The steps and any description are KEGG's general ones. This genome's genes are matched to them by orthology.

[Reactions]
- 3-Chloro-2-methyldienelactone => 3-Chloro-2-methylmaleylacetate. 3-Chloro-2-methyldienelactone + H2O <=> 3-Chloro-2-methylmaleylacetate (R09220, EC 3.1.1.45). Catalysed by carboxymethylenebutenolidase: A3224_05495.
- 2-Chloro-5-methyl-cis-dienelactone => 2-Chloro-5-methylmaleylacetate. 2-Chloro-5-methyl-cis-dienelactone + H2O <=> 2-Chloro-5-methylmaleylacetate (R09222, EC 3.1.1.45). Catalysed by carboxymethylenebutenolidase: A3224_05495.

The pathway described above: Toluene degradation - Microbulbifer thermotolerans
KEGG pathway mthd00623
Class: Metabolism > Xenobiotics biodegradation and metabolism
